A KEGG organism pathway
Organism: Paraglaciecola psychrophila (Prokaryotes > Bacteria > other Gammaproteobacteria > Paraglaciecola)
Genes are placed on KEGG's reference pathway by orthology. The organism may not use every step.

Genes
- C427_1041: hypothetical protein [K03606; EC 2.7.8.31]
- C427_3432: hypothetical protein [K03606; EC 2.7.8.31]
- C427_1056: hypothetical protein [K03208]
- wcaF (C427_1055): putative colanic acid biosynthesis acetyltransferase WcaF [K03818; EC 2.3.1.-]
- C427_1649: UDP-phosphate alpha-N-acetylglucosaminyl 1-phosphatetransferase [K02851; EC 2.7.8.33, 2.7.8.35]
- C427_4118: serine O-acetyltransferase [K00640; EC 2.3.1.30]
- C427_5257: serine O-acetyltransferase [K00640; EC 2.3.1.30]
- C427_3566: polysaccharide biosynthesis glycosyltransferase [K16566]

This pathway is Exopolysaccharide biosynthesis - Paraglaciecola psychrophila.
KEGG pathway gps00543
Class: Metabolism > Glycan biosynthesis and metabolism
